L-methionine biosynthesis via de novo pathway in Roseinatronobacter thiooxidans

Class: Amino-acid biosynthesis. Proteins placed by automatic annotation (unreviewed entries).

Sub-pathway: L-homocysteine from O-succinyl-L-homoserine
Step 1 of 1. Genes: metZ (LY56_00549, A0A2W7QG60)
  O-succinyl-L-homoserine + hydrogen sulfide = L-homocysteine + succinate [RHEA:27826]

Sub-pathway: L-homoserine from L-aspartate
Step 1 of 3: aspartate kinase (EC 2.7.2.4). Genes: LY56_01923 (A0A2W7QLS7)
  L-aspartate + ATP = 4-phospho-L-aspartate + ADP [RHEA:23776]
Step 2 of 3: aspartate-semialdehyde dehydrogenase (EC 1.2.1.11). Genes: asd (LY56_01034, A0A2W7QBS3)
  L-aspartate 4-semialdehyde + phosphate + NADP(+) = 4-phospho-L-aspartate + NADPH + H(+) [RHEA:24284]

Sub-pathway: O-acetyl-L-homoserine from L-homoserine
Step 1 of 1: homoserine O-acetyltransferase (EC 2.3.1.31). Genes: metAA (LY56_02864, A0A2W7RMY2)
  L-homoserine + acetyl-CoA = O-acetyl-L-homoserine + CoA [RHEA:13701]

Not placed at a step:
Other members. Genes: LY56_02936 (A0A2W7PRV7)
